Organism: Endocarpon pusillum. Proteins placed by automatic annotation (unreviewed entries).

Member: trimethyllysine dioxygenase (EC 1.14.11.8). Genes: GJ744_012449 (A0A8H7E0B9)
  N(6),N(6),N(6)-trimethyl-L-lysine + 2-oxoglutarate + O2 = (3S)-3-hydroxy-N(6),N(6),N(6)-trimethyl-L-lysine + succinate + CO2 [RHEA:14181]

Pathway: carnitine biosynthesis (amine and polyamine biosynthesis) in Endocarpon pusillum.
